Nucleotide metabolism > deoxynucleotides > biosynthesis > ribonucleoside-diphosphate reductase heterodimer > large subunit
Elaeis guineensis, MapMan bin assignment (PLAZA 5.0)

Identifier: 6.3.1.1.1
Parent bin: Nucleotide metabolism > deoxynucleotides > biosynthesis > ribonucleoside-diphosphate reductase heterodimer

Genes assigned to this bin (3):
- p5.00_sc00001_p0779
- p5.00_sc00043_p0065
- p5.00_sc00058_p0011
